Glycogen metabolism in Molothrus ater

Class: Glycan biosynthesis. Proteins placed by automatic annotation (unreviewed entries).

Other members. Genes: Phkb (MOLATE_R09759, A0A7L3UWV5), Phka2 (MOLATE_R15810, A0A7L3V837)
